# Cadherin signaling - Eumetopias jubatus (Steller sea lion)
KEGG pathway eju04519
Organism: Eumetopias jubatus (Steller sea lion) (Eukaryotes > Animals > Mammals > Carnivora)
Genes are placed on KEGG's reference pathway by orthology. The organism may not use every step.

Interactions and regulation (reference wiring, genes placed by orthology):
  Key: -> activation, -| inhibition, => induced expression, =| repressed expression, --- binding, -+- dissociation, ..> indirect effect, -/- lost interaction, ... state change.
  the complex of WASF1 + ABI2 + BRK1 + NCKAP1L/NCKAP1 + CYFIP1/CYFIP2 -> ARPC5L group (ARPC5L, ARPC5, ARPC4, ARPC3, ARPC1B, ARPC1A, ACTR3B, ACTR3, ACTR2, ARPC2)
  ARPC5L group -> ACTB/ACTG1
  WNT16 group (WNT16, WNT4, WNT1, WNT2B, WNT2, WNT3, WNT3A, WNT5A, WNT5B, WNT6, WNT7A, WNT7B, WNT8B, WNT8A, WNT10A, WNT10B, WNT11, WNT9B, WNT9A) -> the complex of LRP5/LRP6 + FZD10 group (FZD10, FZD9, FZD2, FZD5, FZD8, FZD3, FZD1, FZD7, FZD4, FZD6)
  the complex of LRP5/LRP6 + FZD10 group -> DVL3/DVL1/DVL2
  DVL3/DVL1/DVL2 -| the complex of GSK3B + AXIN1/AXIN2 + APC/APC2
  CDH2 group (CDH2, CDH3, CDH4, CDH5, CDH7, CDH11, CDH12, CDH13, CDH15, CDH16, CDH17, CDH18, CDH20, CDH19, CDH26, CDH23, CDH22, CDH1, 114204823 [CDH10]) -+- CTNND1/CTNND2; CTNNB1
  CTNND1/CTNND2 -> VAV2/VAV3/VAV1
  CTNND1/CTNND2 -| RHOA
  VAV2/VAV3/VAV1 -> CDC42/114224473 [CDC42]; RAC1 group (RAC1, RAC2, RAC3, 114203962 [RAC1], 114210095 [RAC1])
  RHOA -> ROCK1/ROCK2
  ROCK1/ROCK2 -> CHUK/IKBKB/IKBKG (indirect effect)
  CHUK/IKBKB/IKBKG phosphorylates NFKBIA
  NFKBIA -+- the complex of NFKB1 + RELA
  CTNNB1 -> CTNNB1 (indirect effect)
  CTNNB1 -+- CTNNA1/CTNNA3/CTNNA2
  CTNNB1 -> the complex of LEF1 group (LEF1, TCF7, TCF7L2, TCF7L1, 114202904 [TCF7L2]) + EP300/CREBBP
  CTNNA1/CTNNA3/CTNNA2 -| CHUK/IKBKB/IKBKG
  GSK3B -| CTNNB1 (phosphorylation)
  the complex of PCDHAC1/PCDHAC2 + 114202615 [PCDHB] + 114200660 [PCDHGC] -| PTK2B; PTK2
  PTK2B -| RAC1 group
  PTK2B -| GSK3B (phosphorylation)
  RAC1 group -> WASF1
  114200660 [PCDHGC] -> AXIN1/AXIN2 (indirect effect)
  AXIN1/AXIN2 -> the complex of GSK3B + APC/APC2 + CSNK1A1/114207902 [CSNK1A]
  114200660 [PCDHGC] -| CTNNB1
  PPP1R1B -| PPP1CB/PPP1CC/PPP1CA
  CDH2 group --- CTNNB1; JUP; CTNND1/CTNND2
  CDH2 group -> EGFR/ERBB2; FGFR1; MET; FLT4/KDR; IGF1R; PDGFRA/PDGFRB
  CTNND1/CTNND2 -> ARHGAP35
  ARHGAP35 -| RHOA
  JUP --- CTNNA1/CTNNA3/CTNNA2
  CTNNA1/CTNNA3/CTNNA2 --- LIMD1/AJUBA/WTIP; ACTB/ACTG1; AFDN group (AFDN, LIMA1, TJP1, VCL, ACTN4, ACTN1)
  CTNNA1/CTNNA3/CTNNA2 -> the complex of WWC1 + NF2
  LIMD1/AJUBA/WTIP -> the complex of TEAD2 group (TEAD2, TEAD1, TEAD3, TEAD4) + YAP1/WWTR1 (indirect effect)
  LIMD1/AJUBA/WTIP -| the complex of LATS1/LATS2 + MOB1B/MOB1A
  the complex of LATS1/LATS2 + MOB1B/MOB1A -| the complex of TEAD2 group + YAP1/WWTR1 (phosphorylation)
  AFDN group --- ACTB/ACTG1
  CTNNB1 --- CTNNA1/CTNNA3/CTNNA2
  WWC1 -> the complex of LATS1/LATS2 + MOB1B/MOB1A
  NF2 -> the complex of SAV1 + STK3
  the complex of SAV1 + STK3 -> LATS1/LATS2 (phosphorylation)
  PCDH7 group (PCDH7, PCDH1, PCDH11X, PCDH20, PCDH9) -| PPP1CB/PPP1CC/PPP1CA; CTNNB1
  PCDH12 group (PCDH12, PCDH19, PCDH18, PCDH10, PCDH17, PCDH8) -> the complex of GSK3B + APC/APC2 + CSNK1A1/114207902 [CSNK1A] (indirect effect)
  PCDH12 group -> TAOK1/TAOK2/TAOK3
  PCDH12 group --- CDH2/CDH11
  TAOK1/TAOK2/TAOK3 -> MAP2K3 (phosphorylation)
  MAP2K3 -> MAPK12 group (MAPK12, MAPK11, MAPK13, MAPK14) (phosphorylation)
  MAPK12 group -> the complex of CDH2 + PCDH12 group + TAOK1/TAOK2/TAOK3
  EGFR/ERBB2 -> RRAS2 group (RRAS2, MRAS, HRAS, KRAS, NRAS, RRAS) (indirect effect)
  RRAS2 group -> RAF1
  RAF1 -> MAP2K1/MAP2K2 (phosphorylation)
  MAP2K1/MAP2K2 -> MAPK1/MAPK3 (phosphorylation)
  PCDH12 group --- CDH2; the complex of WASF1 + ABI2 + BRK1 + NCKAP1L/NCKAP1 + CYFIP1/CYFIP2
  the complex of WASF1 + ABI2 + BRK1 + NCKAP1L/NCKAP1 + CYFIP1/CYFIP2 -> ARPC5L group
  ACTB/ACTG1 -> CDH2; GABRR2 group (GABRR2, GABRR1, GABRR3, GABRA5, GABRA3, GABRA4, GABRA2, GABRA1, GABRA6, GABRB3, GABRB1, GABRB2, GABRD, GABRE, GABRG3, GABRG1, GABRG2, GABRP, GABRQ) (indirect effect)
  PCDH12 group --- GABRR2 group
  DSG1 --- ERBIN
  ERBIN -| SHOC2
  SHOC2 -> RRAS2 group
  DSG3 --- PKP1
  PKP1 -| the complex of YWHAQ group (YWHAQ, YWHAZ, YWHAB, YWHAE, YWHAG, YWHAH) + YAP1/WWTR1
  PKP2 -> YAP1/WWTR1 (indirect effect)
  PCDH15 --- CDH23
  CDH23 --- USH1C/USH1G
  USH1C/USH1G --- MYO1F group (MYO1F, MYO1E, MYO1G, MYO1C, MYO1D, MYO1A, MYO1H, MYO1B, MYO7A)
  CDH23 --- PCDH15
  PCDH15 --- the complex of LHFPL1 group (LHFPL1, LHFPL4, LHFPL6, LHFPL2, LHFPL3, LHFPL5) + TMIE + TMC1 group (TMC1, TMC3, TMC5, TMC7, TMC4, TMC6, TMC8, TMC2)
  WNT16 group -> the complex of LRP5/LRP6 + FZD10 group
  the complex of LRP5/LRP6 + FZD10 group -> CTNNB1 (indirect effect)
  CTNNB1 -> the complex of LEF1 group + EP300/CREBBP
  the complex of DSG4 group (DSG4, DSG1, DSG2, DSG3) + DSC1/DSC2/DSC3 --- the complex of PKP3/PKP1/PKP2 + DSP + JUP
  the complex of DSG4 group + DSC1/DSC2/DSC3 -> GJA1; SCN3B group (SCN3B, SCN1B, SCN2B, SCN4B, SCN5A) (indirect effect)
  the complex of PKP3/PKP1/PKP2 + DSP + JUP --- KRT24 group (KRT24, KRT12, KRT10, KRT28, KRT27, KRT25, KRT26, KRT40, KRT20, KRT39, KRT23, KRT14, KRT9, KRT16, KRT17, KRT36, KRT15, KRT35, KRT32, KRT18, KRT76, KRT5, KRT84, KRT82, KRT7, KRT1, KRT2, KRT77, KRT71, KRT8, KRT3, KRT79, KRT4, KRT74, KRT72, KRT80, KRT78, DES, VIM, 114201369 [KRT1], 114201370 [KRT1], 114201389 [KRT1], 114203677 [KRT1], 114203811 [KRT1], 114203908 [KRT2], 114203909 [KRT2], 114203910 [KRT2], 114204033 [KRT2], 114204137 [KRT2], 114204138 [KRT2], 114216390 [KRT2], 114225722 [KRT2], 114225723 [KRT2], 114225764 [KRT2], 114225765 [KRT2], 114225771 [KRT2], 114225775 [KRT2], 114225855 [KRT2])
  JUP -| CTNNB1
  DCHS2/DCHS1 --- FAT4
  FAT4 --- AMOTL2/AMOTL1; the complex of MPDZ + PALS1; ATN1/RERE
  CELSR3/CELSR2/CELSR1 --- the complex of CELSR3/CELSR2/CELSR1 + VANGL2/VANGL1
  FAT1/FAT2/FAT3 --- ATN1/RERE; ABI2 group (ABI2, NCKAP1L, NCKAP1, CYFIP1, CYFIP2, BRK1, WASF1); EVL/ENAH/VASP
  VANGL2/VANGL1 -> PRICKLE4 group (PRICKLE4, PRICKLE2, PRICKLE3, PRICKLE1)
  WNT5A/WNT5B/WNT11 -> the complex of CELSR3/CELSR2/CELSR1 + FZD10 group
  the complex of CELSR3/CELSR2/CELSR1 + FZD10 group -> the complex of DVL3/DVL1/DVL2 + ANKRD6
  the complex of DVL3/DVL1/DVL2 + ANKRD6 -> DAAM1/DAAM2
  the complex of DVL3/DVL1/DVL2 + ANKRD6 -> RAC1 group (indirect effect)
  DAAM1/DAAM2 -+- RHOA
  RHOA -> MAPK9/MAPK8/MAPK10 (indirect effect)
  RAC1 group -> MAPK9/MAPK8/MAPK10 (indirect effect)

Genes:
  WNT2B (114208066): wingless-type MMTV integration site family, member 2 [K00182]
  WNT2 (114210673): wingless-type MMTV integration site family, member 2 [K00182]
  WNT3 (114196745): wingless-type MMTV integration site family, member 3 [K00312]
  WNT3A (114202639): wingless-type MMTV integration site family, member 3 [K00312]
  WNT4 (114199068): wingless-type MMTV integration site family, member 4 [K00408]
  WNT5A (114214665): wingless-type MMTV integration site family, member 5 [K00444]
  WNT5B (114222452): wingless-type MMTV integration site family, member 5 [K00444]
  WNT6 (114200140): wingless-type MMTV integration site family, member 6 [K00445]
  WNT7A (114207813): wingless-type MMTV integration site family, member 7 [K00572]
  WNT7B (114218310): wingless-type MMTV integration site family, member 7 [K00572]
  WNT8B (114205431): wingless-type MMTV integration site family, member 8 [K00714]
  WNT8A (114209399): wingless-type MMTV integration site family, member 8 [K00714]
  WNT9B (114196719): wingless-type MMTV integration site family, member 9 [K01064]
  WNT9A (114202637): wingless-type MMTV integration site family, member 9 [K01064]
  WNT10A (114200138): wingless-type MMTV integration site family, member 10 [K01357]
  WNT10B (114225848): wingless-type MMTV integration site family, member 10 [K01357]
  WNT11 (114218817): wingless-type MMTV integration site family, member 11 [K01384]
  WNT16 (114210567): wingless-type MMTV integration site family, member 16 [K01558]
  APC (114208628): adenomatous polyposis coli protein isoform X1 [K02085]
  APC2 (114226123): adenomatous polyposis coli protein 2 [K02085]
  CTNNB1 (114212343): catenin beta-1 [K02105]
  AXIN1 (114215556): axin-1 isoform X1 [K02157]
  FZD2 (114200602): frizzled 2 [K02235]
  FZD3 (114217517): frizzled 3 [K02329]
  DVL3 (114207018): segment polarity protein dishevelled [K02353]
  DVL1 (114213366): segment polarity protein dishevelled [K02353]
  DVL2 (114225361): segment polarity protein dishevelled [K02353]
  FZD4 (114226598): frizzled-4 [K02354]
  FZD5 (114216001): frizzled 5/8 [K02375]
  FZD8 (114222430): frizzled 5/8 [K02375]
  FZD6 (114216070): frizzled 6 [K02376]
  FZD1 (114220805): frizzled 1/7 [K02432]
  FZD7 (114224354): frizzled 1/7 [K02432]
  NFKB1 (114199341): nuclear factor NF-kappa-B p105 subunit isoform X1 [K02580]
  TCF7 (114209512): transcription factor 7 isoform X1 [K02620]
  HRAS (114201560): GTPase HRas isoform X1 [K02833]
  FZD10 (114197812): frizzled-10 [K02842]
  FZD9 (114214284): frizzled-9 [K02842]
  LRP5 (114220423): LOW QUALITY PROTEIN: low-density lipoprotein receptor-related protein 5-like protein [K03068]
  LRP6 (114221735): low-density lipoprotein receptor-related protein 6 [K03068]
  GSK3B (114214730): glycogen synthase kinase-3 beta isoform X1 [K03083; EC 2.7.11.26]
  WNT1 (114225695): wingless-type MMTV integration site family, member 1 [K03209]
  EGFR (114213645): epidermal growth factor receptor isoform X1 [K04361; EC 2.7.10.1]
  FGFR1 (114224838): fibroblast growth factor receptor 1 isoform X1 [K04362; EC 2.7.10.1]
  PDGFRA (114206758): platelet-derived growth factor receptor alpha [K04363; EC 2.7.10.1]
  RAF1 (114207692): RAF proto-oncogene serine/threonine-protein kinase isoform X1 [K04366; EC 2.7.11.1]
  MAP2K1 (114206298): dual specificity mitogen-activated protein kinase kinase 1 [K04368; EC 2.7.12.2]
  MAP2K2 (114226331): dual specificity mitogen-activated protein kinase kinase 2 [K04369; EC 2.7.12.2]
  MAPK1 (114202353): mitogen-activated protein kinase 1 [K04371; EC 2.7.11.24]
  MAPK3 (114214409): mitogen-activated protein kinase 3 [K04371; EC 2.7.11.24]
  AXIN2 (114216129): axin 2 [K04385]
  RAC1 (114197462): ras-related C3 botulinum toxin substrate 1 [K04392]
  114203962: ras-related C3 botulinum toxin substrate 1 [K04392]
  114210095: LOW QUALITY PROTEIN: ras-related C3 botulinum toxin substrate 1-like [K04392]
  CDC42 (114199036): cell division control protein 42 homolog [K04393]
  114224473: cell division control protein 42 homolog [K04393]
  STK3 (114216713): serine/threonine kinase 3 [K04412]
  TAOK1 (114213938): serine/threonine-protein kinase TAO1 [K04429; EC 2.7.11.1]
  TAOK2 (114214512): serine/threonine-protein kinase TAO2 isoform X1 [K04429; EC 2.7.11.1]
  TAOK3 (114219041): serine/threonine-protein kinase TAO3 isoform X1 [K04429; EC 2.7.11.1]
  MAP2K3 (114198178): dual specificity mitogen-activated protein kinase kinase 3 isoform X1 [K04432; EC 2.7.12.2]
  MAPK9 (114201201): mitogen-activated protein kinase 9 isoform X1 [K04440; EC 2.7.11.24]
  MAPK8 (114205461): mitogen-activated protein kinase 8 isoform X1 [K04440; EC 2.7.11.24]
  MAPK10 (114224898): mitogen-activated protein kinase 10 isoform X1 [K04440; EC 2.7.11.24]
  MAPK12 (114218424): mitogen-activated protein kinase 12 [K04441; EC 2.7.11.24]
  MAPK11 (114218476): mitogen-activated protein kinase 11 [K04441; EC 2.7.11.24]
  MAPK13 (114222054): mitogen-activated protein kinase 13 isoform X1 [K04441; EC 2.7.11.24]
  MAPK14 (114222247): mitogen-activated protein kinase 14 isoform X1 [K04441; EC 2.7.11.24]
  CHUK (114205217): inhibitor of nuclear factor kappa-B kinase subunit alpha isoform X1 [K04467; EC 2.7.11.10]
  TCF7L1 (114223462): transcription factor 7-like 1 [K04490]
  TCF7L2 (114202903): transcription factor 7-like 2 isoform X1 [K04491]
  114202904: transcription factor 7-like 2 isoform X1 [K04491]
  LEF1 (114222653): lymphoid enhancer-binding factor 1 isoform X1 [K04492]
  EP300 (114218518): histone acetyltransferase p300 [K04498; EC 2.3.1.48]
  CREBBP (114219895): CREB-binding protein isoform X1 [K04498; EC 2.3.1.48]
  PSEN1 (114198138): presenilin 1 [K04505; EC 3.4.23.-]
  VANGL2 (114199190): vang-like [K04510]
  VANGL1 (114207932): vang-like [K04510]
  PRICKLE4 (114204473): prickle [K04511]
  PRICKLE2 (114214664): prickle [K04511]
  PRICKLE3 (114216793): prickle [K04511]
  PRICKLE1 (114224110): prickle [K04511]
  DAAM1 (114206640): disheveled-associated activator of morphogenesis 1 [K04512]
  DAAM2 (114222198): disheveled-associated activator of morphogenesis 2 isoform X1 [K04512]
  RHOA (114225106): transforming protein RhoA [K04513]
  ROCK1 (114200401): rho-associated protein kinase 1 isoform X1 [K04514; EC 2.7.11.39]
  PSEN2 (114215772): presenilin 2 [K04522; EC 3.4.23.-]
  CELSR1 (114218370): cadherin EGF LAG seven-pass G-type receptor 1 [K04600]
  CELSR2 (114207953): cadherin EGF LAG seven-pass G-type receptor 2 [K04601]
  CELSR3 (114225011): cadherin EGF LAG seven-pass G-type receptor 3 [K04602]
  NFKBIA (114217931): NF-kappa-B inhibitor alpha isoform X1 [K04734]
  RELA (114220346): transcription factor p65 [K04735]
  SCN5A (114212269): voltage-gated sodium channel type V alpha [K04838]
  SCN1B (114224403): voltage-gated sodium channel type I beta [K04845]
  SCN2B (114211395): voltage-gated sodium channel type II beta [K04846]
  SCN3B (114225996): voltage-gated sodium channel type III beta [K04847]
  SCN4B (114211403): voltage-gated sodium channel type IV beta [K04848]
  ERBB2 (114198487): receptor tyrosine-protein kinase erbB-2 [K05083; EC 2.7.10.1]
  IGF1R (114223793): insulin-like growth factor 1 receptor [K05087; EC 2.7.10.1]
  PDGFRB (114211916): platelet-derived growth factor receptor beta isoform X1 [K05089; EC 2.7.10.1]
  FLT4 (114201213): vascular endothelial growth factor receptor 3 [K05097; EC 2.7.10.1]
  KDR (114206757): vascular endothelial growth factor receptor 2 [K05098; EC 2.7.10.1]
  MET (114210625): hepatocyte growth factor receptor [K05099; EC 2.7.10.1]
  RYK (114205581): tyrosine-protein kinase RYK [K05128; EC 2.7.10.1]
  GABRA5 (114196520): gamma-aminobutyric acid receptor subunit alpha [K05175]
  GABRA3 (114200019): gamma-aminobutyric acid receptor subunit alpha [K05175]
  GABRA4 (114200427): gamma-aminobutyric acid receptor subunit alpha [K05175]
  GABRA2 (114200431): gamma-aminobutyric acid receptor subunit alpha [K05175]
  GABRA1 (114211928): gamma-aminobutyric acid receptor subunit alpha [K05175]
  GABRA6 (114211955): gamma-aminobutyric acid receptor subunit alpha [K05175]
  GABRB3 (114196517): gamma-aminobutyric acid receptor subunit beta [K05181]
  GABRB1 (114200429): gamma-aminobutyric acid receptor subunit beta [K05181]
  GABRB2 (114211912): gamma-aminobutyric acid receptor subunit beta [K05181]
  GABRD (114213117): gamma-aminobutyric acid receptor subunit delta [K05184]
  GABRE (114200002): gamma-aminobutyric acid receptor subunit epsilon [K05185]
  GABRG3 (114196527): gamma-aminobutyric acid receptor subunit gamma [K05186]
  GABRG1 (114200428): gamma-aminobutyric acid receptor subunit gamma [K05186]
  GABRG2 (114211934): gamma-aminobutyric acid receptor subunit gamma [K05186]
  GABRP (114208553): gamma-aminobutyric acid receptor subunit pi [K05189]
  GABRR2 (114213055): gamma-aminobutyric acid receptor subunit rho [K05190]
  GABRR1 (114213061): gamma-aminobutyric acid receptor subunit rho [K05190]
  GABRR3 (114221044): gamma-aminobutyric acid receptor subunit rho [K05190]
  GABRQ (114200017): gamma-aminobutyric acid receptor subunit theta [K05192]
  ATN1 (114222535): atrophin-1 (dentatorubral-pallidoluysian atrophy protein) [K05626]
  RERE (114213347): arginine-glutamic acid dipeptide repeats protein [K05628]
  CDH1 (114201853): cadherin-1 [K05689]
  CTNND1 (114215262): catenin delta-1 isoform X1 [K05690]
  CTNNA1 (114209466): catenin alpha-1 isoform X1 [K05691]
  CTNNA3 (114214150): catenin alpha-3 [K05691]
  CTNNA2 (114223465): catenin alpha-2 isoform X1 [K05691]
  ACTB (114197483): actin, cytoplasmic 1 [K05692]
  ACTG1 (114216053): actin, cytoplasmic 2 [K05692]
  ACTN4 (114198920): alpha-actinin-4 [K05699]
  ACTN1 (114224643): alpha-actinin-1 isoform X1 [K05699]
  VCL (114214126): vinculin isoform X1 [K05700]
  TJP1 (114223839): tight junction protein 1 [K05701]
  AFDN (114209343): afadin [K05702]
  PTK2 (114211152): focal adhesion kinase 1 isoform X1 [K05725; EC 2.7.10.2]
  VAV2 (114200996): guanine nucleotide exchange factor VAV2 [K05730]
  VAV3 (114207903): guanine nucleotide exchange factor VAV3 isoform X1 [K05730]
  VAV1 (114226263): proto-oncogene vav isoform X1 [K05730]
  ARHGAP35 (114197082): rho GTPase-activating protein 35 [K05732]
  ENAH (114215757): enabled [K05746]
  CYFIP1 (114196531): cytoplasmic FMR1-interacting protein 1 isoform X1 [K05749]
  CYFIP2 (114211859): LOW QUALITY PROTEIN: cytoplasmic FMR1-interacting protein 2 [K05749]
  NCKAP1L (114225682): NCK-associated protein 1 [K05750]
  NCKAP1 (114225760): NCK-associated protein 1 [K05750]
  ABI2 (114215929): abl interactor 2 [K05751]
  BRK1 (114207777): chromosome 3 open reading frame 10 [K05752]
  WASF1 (114209948): WAS protein family, member 1 [K05753]
  ARPC5L (114212716): actin-related protein 2/3 complex subunit 5-like protein [K05754]
  ARPC5 (114222835): actin-related protein 2/3 complex subunit 5 isoform X1 [K05754]
  ARPC4 (114207703): actin-related protein 2/3 complex subunit 4 [K05755]
  ARPC3 (114219144): actin-related protein 2/3 complex subunit 3 [K05756]
  ARPC1B (114197413): actin-related protein 2/3 complex subunit 1B [K05757]
  ARPC1A (114197426): actin-related protein 2/3 complex subunit 1A [K05757]
  ARPC2 (114200194): actin-related protein 2/3 complex subunit 2 [K05758]
  PTK2B (114217420): protein-tyrosine kinase 2-beta isoform X1 [K05871; EC 2.7.10.2]
  PALS1 (114220846): MAGUK p55 subfamily member 5 [K06091]
  MPDZ (114212406): multiple PDZ domain protein [K06095]
  AMOTL2 (114205684): angiomotin like [K06104]
  AMOTL1 (114221580): angiomotin like [K06104]
  PSENEN (114224423): presenilin enhancer 2 [K06170]
  NCSTN (114199207): nicastrin [K06171]
  APH1A (114197324): gamma-secretase subunit APH-1 [K06172]
  APH1B (114206463): gamma-secretase subunit APH-1 [K06172]
  PPP1CB (114205825): serine/threonine-protein phosphatase PP1-beta catalytic subunit [K06269; EC 3.1.3.16]
  PPP1CC (114219135): serine/threonine-protein phosphatase PP1-gamma catalytic subunit isoform X1 [K06269; EC 3.1.3.16]
  PPP1CA (114220523): serine/threonine-protein phosphatase PP1-alpha catalytic subunit [K06269; EC 3.1.3.16]
  VASP (114197186): vasodilator-stimulated phosphoprotein isoform X1 [K06274]
  CDH5 (114199938): cadherin-5 [K06533]
  YWHAE (114213902): 14-3-3 protein epsilon [K06630]
  MOB1B (114206818): MOB kinase activator 1 [K06685]
  MOB1A (114218865): MOB kinase activator 1 [K06685]
  ADAM10 (114206362): disintegrin and metalloproteinase domain-containing protein 10 isoform X1 [K06704; EC 3.4.24.81]
  CDH2 (114205088): cadherin-2 [K06736]
  CDH3 (114202648): cadherin-3 isoform X1 [K06796]
  CDH4 (114199308): cadherin-4 isoform X1 [K06797]
  CDH7 (114208860): cadherin 7, type 2 [K06799]
  114204823: cadherin 10, type 2, T2-cadherin [K06802]
  CDH11 (114201860): cadherin 11, type 2, OB-cadherin [K06803]
  CDH12 (114204825): cadherin 12, type 2, N-cadherin 2 [K06804]
  CDH18 (114204787): cadherin 18, type 2 [K06805]
  CDH19 (114208921): cadherin 19, type 2 [K06806]
  CDH20 (114208846): cadherin 20, type 2 [K06807]
  CDH13 (114200257): cadherin 13, H-cadherin [K06808]
  CDH15 (114198994): LOW QUALITY PROTEIN: cadherin-15 [K06809]
  CDH16 (114203869): cadherin 16, KSP-cadherin [K06810]
  CDH17 (114215358): cadherin 17, LI cadherin [K06811]
  CDH22 (114223224): cadherin 22 [K06812]
  CDH23 (114214127): cadherin 23 [K06813]
  IKBKB (114224851): inhibitor of nuclear factor kappa-B kinase subunit beta isoform X1 [K07209; EC 2.7.11.10]
  IKBKG (114203804): NF-kappa-B essential modulator [K07210]
  GJA1 (114219473): gap junction alpha-1 protein [K07372]
  DSG1 (114205087): desmoglein 1 [K07596]
  DSG2 (114204992): desmoglein 2 [K07597]
  DSG3 (114205096): desmoglein 3 [K07598]
  DSG4 (114204993): desmoglein 4 [K07599]
  DSC1 (114205069): desmocollin 1 [K07600]
  DSC2 (114205039): desmocollin-2 [K07601]
  DSC3 (114204994): desmocollin 3 [K07602]
  KRT24 (114198428): LOW QUALITY PROTEIN: keratin, type I cytoskeletal 24 [K07604]
  KRT12 (114198432): keratin, type I cytoskeletal 12 [K07604]
  KRT10 (114198433): keratin, type I cytoskeletal 10 isoform X1 [K07604]
  KRT28 (114198434): keratin, type I cytoskeletal 28 [K07604]
  KRT27 (114198449): keratin, type I cytoskeletal 27 [K07604]
  KRT25 (114198450): keratin, type I cytoskeletal 25 [K07604]
  KRT26 (114198455): keratin, type I cytoskeletal 26 [K07604]
  KRT40 (114198473): keratin, type I cytoskeletal 40 [K07604]
  KRT20 (114198475): keratin, type I cytoskeletal 20 [K07604]
  KRT39 (114198480): keratin, type I cytoskeletal 39 [K07604]
  KRT23 (114198504): keratin, type I cytoskeletal 23 [K07604]
  KRT14 (114201366): keratin, type I cytoskeletal 14 [K07604]
  114201369: keratin, type I cytoskeletal 42 isoform X1 [K07604]
  114201370: LOW QUALITY PROTEIN: keratin, type I cuticular Ha8-like [K07604]
  KRT9 (114201371): keratin, type I cytoskeletal 9 [K07604]
  KRT16 (114201373): keratin, type I cytoskeletal 16 isoform X1 [K07604]
  KRT17 (114201374): keratin, type I cytoskeletal 17 [K07604]
  KRT36 (114201376): keratin, type I cuticular Ha6 [K07604]
  KRT15 (114201377): keratin, type I cytoskeletal 15 isoform X1 [K07604]
  KRT35 (114201379): keratin, type I cuticular Ha5 [K07604]
  114201389: keratin, type I cytoskeletal 13 [K07604]
  KRT32 (114201390): keratin, type I cuticular Ha2 [K07604]
  114203677: keratin, type I cuticular Ha1 [K07604]
  114203811: keratin, type I cuticular Ha8-like [K07604]
  KRT18 (114225852): keratin, type I cytoskeletal 18 [K07604]
  114203908: keratin, type II cuticular 87 [K07605]
  114203909: keratin, type II cuticular 87 [K07605]
  114203910: keratin, type II cuticular 87 [K07605]
  114204033: keratin, type II cuticular 87 [K07605]
  114204137: keratin, type II cytoskeletal 6A-like [K07605]
  114204138: keratin, type II cytoskeletal 6A [K07605]
  114216390: keratin, type II cytoskeletal 8 [K07605]
  114225722: keratin, type II cuticular Hb5-like [K07605]
  114225723: LOW QUALITY PROTEIN: keratin, type II cytoskeletal 3-like [K07605]
  KRT76 (114225758): keratin, type II cytoskeletal 2 oral [K07605]
  KRT5 (114225759): keratin, type II cytoskeletal 5 isoform X1 [K07605]
  KRT84 (114225763): keratin, type II cuticular Hb4 [K07605]
  114225764: keratin, type II cuticular Hb5 isoform X1 [K07605]
  114225765: LOW QUALITY PROTEIN: keratin, type II cytoskeletal 5-like [K07605]
  KRT82 (114225766): keratin, type II cuticular Hb2 [K07605]
  KRT7 (114225769): keratin, type II cytoskeletal 7 [K07605]
  KRT1 (114225770): keratin, type II cytoskeletal 1 isoform X1 [K07605]
  114225771: keratin, type II cytoskeletal 73 [K07605]
  KRT2 (114225774): keratin, type II cytoskeletal 2 epidermal isoform X1 [K07605]
  114225775: keratin, type II cytoskeletal 75 isoform X1 [K07605]
  KRT77 (114225778): keratin, type II cytoskeletal 1b [K07605]
  KRT71 (114225780): keratin, type II cytoskeletal 71 [K07605]
  KRT8 (114225791): LOW QUALITY PROTEIN: keratin, type II cytoskeletal 8 [K07605]
  KRT3 (114225815): keratin, type II cytoskeletal 3 [K07605]
  KRT79 (114225816): keratin, type II cytoskeletal 79 [K07605]
  KRT4 (114225817): keratin, type II cytoskeletal 4 [K07605]
  KRT74 (114225833): keratin, type II cytoskeletal 74 [K07605]
  KRT72 (114225834): keratin, type II cytoskeletal 72 isoform X1 [K07605]
  KRT80 (114225844): keratin, type II cytoskeletal 80 isoform X1 [K07605]
  KRT78 (114225846): keratin, type II cytoskeletal 78 [K07605]
  114225855: keratin, type II cuticular Hb6 [K07605]
  VIM (114217270): vimentin [K07606]
  DES (114200187): desmin [K07610]
  KRAS (114216565): GTPase KRas isoform X1 [K07827]
  NRAS (114207931): GTPase NRas [K07828]
  RRAS (114199482): Ras-related protein R-Ras [K07829]
  RRAS2 (114219363): ras-related protein R-Ras2 isoform X1 [K07830]
  MRAS (114205530): Ras-related protein M-Ras [K07831]
  RAC2 (114218556): ras-related C3 botulinum toxin substrate 2 isoform X1 [K07860]
  RAC3 (114216204): ras-related C3 botulinum toxin substrate 3 isoform X1 [K07861]
  LATS1 (114209333): serine/threonine-protein kinase LATS1 [K08791; EC 2.7.11.1]
  LATS2 (114212257): serine/threonine-protein kinase LATS2 isoform X1 [K08791; EC 2.7.11.1]
  114207902: casein kinase I [K08957; EC 2.7.11.1]
  CSNK1A1 (114211848): casein kinase I isoform X1 [K08957; EC 2.7.11.1]
  TEAD2 (114199524): transcriptional enhancer factor [K09448]
  TEAD1 (114219324): transcriptional enhancer factor [K09448]
  TEAD3 (114222224): transcriptional enhancer factor [K09448]
  TEAD4 (114222511): transcriptional enhancer factor [K09448]
  JUP (114201378): junction plakoglobin [K10056]
  MYO1F (114200826): unconventional myosin-If isoform X1 [K10356]
  MYO1E (114206380): unconventional myosin-Ie [K10356]
  MYO1G (114213640): unconventional myosin-Ig isoform X1 [K10356]
  MYO1C (114213806): unconventional myosin-Ic isoform X1 [K10356]
  MYO1D (114213861): LOW QUALITY PROTEIN: unconventional myosin-Id [K10356]
  MYO1A (114214980): unconventional myosin-Ia [K10356]
  MYO1H (114219192): unconventional myosin-Ih [K10356]
  MYO1B (114224101): unconventional myosin-Ib [K10356]
  MYO7A (114218758): unconventional myosin-VIIa isoform X1 [K10359]
  DSP (114223875): desmoplakin isoform X1 [K10381]
  PKP1 (114222015): plakophilin 1 [K10387]
  PKP2 (114216615): plakophilin 2 [K12642]
  ERBIN (114224671): erbb2-interacting protein [K12796]
  PPP1R1B (114198484): protein phosphatase 1 regulatory subunit 1B [K15494]
  YWHAQ (114205939): 14-3-3 protein theta [K16197]
  YWHAZ (114214138): 14-3-3 protein zeta/delta [K16197]
  YWHAB (114223129): 14-3-3 protein beta/alpha [K16197]
  YWHAG (114214367): 14-3-3 protein gamma [K16198]
  YWHAH (114225187): 14-3-3 protein eta [K16198]
  PCDHAC1 (114202612): protocadherin alpha [K16493]
  PCDHAC2 (114202616): protocadherin alpha [K16493]
  114202615: protocadherin beta-17-like [K16494]
  114200660: protocadherin gamma subfamily C [K16497]
  PCDH7 (114198166): protocadherin-7 isoform X1 [K16498]
  PCDH1 (114200678): protocadherin-1 [K16498]
  PCDH11X (114207561): protocadherin-11 X-linked isoform X1 [K16498]
  PCDH20 (114209342): protocadherin-20 [K16498]
  PCDH9 (114211094): protocadherin-9 [K16498]
  PCDH12 (114200659): protocadherin 12/17/18, delta 2 [K16499]
  PCDH19 (114207538): protocadherin 12/17/18, delta 2 [K16499, K28837]
  PCDH18 (114208283): protocadherin 12/17/18, delta 2 [K16499]
  PCDH10 (114208294): protocadherin 12/17/18, delta 2 [K16499]
  PCDH17 (114212449): protocadherin 12/17/18, delta 2 [K16499]
  PCDH8 (114212519): protocadherin 12/17/18, delta 2 [K16499]
  PCDH15 (114210348): protocadherin-15 [K16500]
  FAT1 (114206182): protocadherin Fat 1 [K16506]
  FAT2 (114211825): protocadherin Fat 2 [K16506]
  FAT3 (114221535): protocadherin Fat 3 isoform X1 [K16506]
  DCHS2 (114210132): protocadherin-16/23 [K16507]
  DCHS1 (114219394): protocadherin-16/23 [K16507]
  FAT4 (114208252): protocadherin Fat 4 [K16669]
  LIMD1 (114196397): LIM domain-containing protein 1 [K16682]
  AJUBA (114217965): LIM domain-containing protein ajuba isoform X1 [K16682]
  WTIP (114224344): Wilms tumor protein 1-interacting protein [K16682]
  NF2 (114225159): merlin [K16684]
  WWC1 (114208665): protein KIBRA [K16685]
  SAV1 (114207503): scaffold protein salvador [K16686]
  YAP1 (114211396): transcriptional coactivator YAP1 [K16687]
  WWTR1 (114209155): WW domain-containing transcription regulator protein 1 [K16820]
  ACTR2 (114201274): actin-related protein 2 [K17260]
  ROCK2 (114205781): rho-associated protein kinase 2 [K17388; EC 2.7.11.39]
  ACTR3B (114198002): actin-related protein 3B isoform X1 [K18584]
  ACTR3 (114207234): actin-related protein 3 [K18584]
  SHOC2 (114200038): leucine-rich repeat protein SHOC2 [K19613]
  ANKRD6 (114213022): ankyrin repeat domain-containing protein 6 [K21435]
  USH1C (114219353): harmonin [K21877]
  USH1G (114216064): Usher syndrome type-1G protein [K21878]
  TMC1 (114197885): transmembrane channel-like protein [K21988]
  TMC3 (114198114): transmembrane channel-like protein [K21988]
  TMC5 (114199672): transmembrane channel-like protein [K21988]
  TMC7 (114199692): transmembrane channel-like protein [K21988]
  TMC4 (114201829): transmembrane channel-like protein [K21988]
  TMC6 (114216292): transmembrane channel-like protein [K21988]
  TMC8 (114216294): transmembrane channel-like protein [K21988]
  TMC2 (114220777): transmembrane channel-like protein [K21988]
  CDH26 (114197951): cadherin 26 [K22658]
  LIMA1 (114225831): LIM domain and actin-binding protein 1 [K23026]
  EVL (114205892): Ena/VASP-like protein [K23487]
  CTNND2 (114223676): catenin delta-2 [K23491]
  LHFPL1 (114200245): LHFPL tetraspan subfamily member protein [K23893]
  LHFPL4 (114207595): LHFPL tetraspan subfamily member protein [K23893]
  LHFPL6 (114212817): LHFPL tetraspan subfamily member protein [K23893]
  LHFPL2 (114217567): LHFPL tetraspan subfamily member protein [K23893]
  LHFPL3 (114220456): LHFPL tetraspan subfamily member protein [K23893]
  LHFPL5 (114222075): LHFPL tetraspan subfamily member protein [K23893]
  TMIE (114196352): transmembrane inner ear expressed protein [K23907]
  PKP3 (114201553): plakophilin 3 [K28841]
